# Predicted complex ACTA1-CLDN20-DMC1-RAD51
Organism: Homo sapiens
Complex Portal accession: CPX-22238

Components:
- CLDN20 (Claudin-20, UniProt P56880)
- ACTA1 (Actin, alpha skeletal muscle, UniProt P68133)
- RAD51 (DNA repair protein RAD51 homolog 1, UniProt Q06609)
- DMC1 (Meiotic recombination protein DMC1 homolog, UniProt Q14565)

hu.MAP: huMAP3_13732.1
Evidence: machine learning method evidence used in automatic assertion (ECO:0008004)